Organism: Glycine max
Source: MapMan bin assignment (MapMan store resource 533)

Preprophase microtubule organization (49):
- LOC100811658 (serine/threonine-protein phosphatase 2A 65 kDa regulatory subunit A)
- LOC100818140 (kinesin-like protein KIN-14C)
- LOC100819623 (serine/threonine-protein phosphatase 2A 65 kDa regulatory subunit A)
- LOC100785854 (protein SABRE)
- LOC100781098 (serine/threonine-protein phosphatase 2A 65 kDa regulatory subunit A)
- LOC100776298 (probable serine/threonine-protein phosphatase 2A regulatory subunit B'' subunit TON2)
- LOC100817449 (serine/threonine-protein phosphatase PP2A-4 catalytic subunit)
- glyma.10g070400
- LOC100775311 (protein LONGIFOLIA 1)
- LOC100775793 (CLIP-associated protein)
- LOC100775812 (serine/threonine-protein phosphatase PP2A catalytic subunit)
- LOC100783950 (serine/threonine-protein phosphatase PP2A-5 catalytic subunit)
- LOC102662105 (protein LONGIFOLIA 1)
- LOC100809978 (protein LONGIFOLIA 1)
- LOC100782279 (serine/threonine-protein phosphatase PP2A catalytic subunit)
- LOC100777373 (protein SABRE)
- LOC100799440 (serine/threonine-protein phosphatase 2A 65 kDa regulatory subunit A)
- LOC100814696 (kinesin-like protein KIN-14N)
- LOC100787391 (protein LONGIFOLIA 2)
- LOC100796697 (CLIP-associated protein)
- LOC100784351 (tonneau 1b-like protein)
- LOC100820523 (CLIP-associated protein)
- LOC100805643 (protein LONGIFOLIA 2)
- LOC100808071 (microtubule-binding protein TANGLED)
- LOC100798408 (serine/threonine-protein phosphatase PP2A catalytic subunit)
- LOC100784312 (serine/threonine-protein phosphatase PP2A catalytic subunit)
- LOC100801196 (kinesin-like protein KIN-14N)
- LOC102660880 (protein LONGIFOLIA 1)
- LOC100807329 (serine/threonine-protein phosphatase PP2A catalytic subunit)
- LOC100778670 (protein MOR1)
- LOC100793602 (protein LONGIFOLIA 1)
- LOC100808445 (protein TONNEAU 1b)
- LOC100802230 (protein SABRE)
- LOC100795622 (protein MOR1)
- LOC100788335 (kinesin-like protein KIN-14N)
- LOC100779527 (probable microtubule-binding protein TANGLED)
- LOC100817280 (microtubule-binding protein TANGLED)
- LOC100796862 (serine/threonine-protein phosphatase 2A 65 kDa regulatory subunit A)
- LOC100812326 (serine/threonine-protein phosphatase PP2A-2 catalytic subunit)
- LOC100794029 (serine/threonine-protein phosphatase PP2A catalytic subunit)
- LOC100808278 (kinesin-like protein KIN-14C)
- LOC100808151 (protein LONGIFOLIA 1)
- LOC100784221 (kinesin-like protein KIN-14N)
- LOC100801377 (CLIP-associated protein)
- LOC100789934 (probable serine/threonine-protein phosphatase 2A regulatory subunit B'' subunit TON2)
- LOC100801108 (serine/threonine-protein phosphatase PP2A-4 catalytic subunit)
- LOC100789005 (microtubule-binding protein TANGLED)
- LOC100818473 (kinesin-like protein KIN-14C)
- LOC100780319 (kinesin-like protein KIN-14C)

Formation (55):
glyma.15g192800, glyma.16g024300, glyma.20g098800, LOC100037461, LOC100500089, LOC100527252, LOC100775451, LOC100777251, LOC100778770, LOC100780958, LOC100781950, LOC100783301, LOC100783306, LOC100783981, LOC100786244, LOC100786429, LOC100786529, LOC100786616, LOC100787667, LOC100787913, LOC100788936, LOC100789613, LOC100790977, LOC100791669, LOC100792796,
LOC100793060, LOC100793097, LOC100794878, LOC100795694, LOC100796579, LOC100798582, LOC100799493, LOC100799609, LOC100800432, LOC100800717, LOC100803251, LOC100803678, LOC100804155, LOC100804314, LOC100806215, LOC100807099, LOC100808991, LOC100809639, LOC100814264, LOC100816016, LOC100817051, LOC100817668, LOC100817729, LOC100818169, LOC100819043,
LOC100819272, LOC100820166, LOC100820382, LOC547855, VAMP721D

Phragmoplast microtubule organization (21):
LOC100795729, LOC100790624, LOC100777734, glyma.09g153500, LOC100809691, LOC100817590, LOC100777288, LOC100813995, LOC100779567, LOC100817801, LOC100806071, LOC100776015, LOC100792102, LOC100786278, LOC100808026, LOC100788643, LOC100802923, LOC100805687, LOC100814373, LOC100810629, glyma.14g018500

Phragmoplast disassembly (32):
LOC100801808, LOC100786314, LOC100789734, MPK4A, LOC100793611, LOC100802929, LOC100803024, LOC100791845, LOC100784946, LOC100779001, LOC100788097, LOC100807537, LOC100789241, LOC100815697, LOC100786810, LOC100820625, LOC100792457, MAPKK2, LOC100801339, LOC100795863, LOC100805830, LOC100779263, LOC100786284, LOC100785306, LOC100807109,
glyma.u021800, MAPK2, MPK4B, glyma.11g021800, LOC100803487, LOC100776214, LOC100787634

Endoplasmic reticulum (ER) reorganisation (43):
LOC100801782, LOC100816305, LOC100500122, LOC100811024, LOC100777656, LOC100787515, LOC100793221, LOC100776071, LOC100779788, LOC100776896, LOC100779587, LOC100775554, LOC100809028, LOC100776757, LOC100527903, LOC100818464, LOC100796079, LOC100527029, LOC100809125, LOC547494, glyma.01g183200, LOC100527732, LOC100791046, LOC100775861, LOC100787981,
glyma.u010800, LOC100780006, glyma.17g210400, LOC100797087, LOC112998391, LOC100796111, LOC100800151, LOC100778096, LOC100799281, glyma.18g126400, LOC100790190, LOC100815496, LOC100306402, LOC100782928, LOC100790987, LOC100793862, glyma.01g001400, LOC100797516

MapMan bin: Cell division > cytokinesis
Identifier: 13.4
Parent bin: Cell division
Child terms with annotated genes: Cell division > cytokinesis > preprophase microtubule organization (49); Cell division > cytokinesis > cell-plate formation (55); Cell division > cytokinesis > phragmoplast microtubule organization (21); Cell division > cytokinesis > phragmoplast disassembly (32); Cell division > cytokinesis > endoplasmic reticulum (ER) reorganisation (43)
